Cell cycle

Organism: Oryza punctata
Source: Plant Reactome R-OPU-9640670; GO: cell cycle (GO:0007049)

Inferred computationally, by protein orthology, from the curated rice pathway; names of forms and residue numbers follow that pathway's proteins.

Parent pathway: Cellular processes
Sub-pathways:
- Mitosis

Genes (sub-pathways included) (60): FEN1, MCM7, OPUNC01G06460, OPUNC01G09230, OPUNC01G09530, OPUNC01G19210, OPUNC01G26430, OPUNC01G26720, OPUNC01G36580, OPUNC01G37330, OPUNC02G01260, OPUNC02G17370, OPUNC02G30830, OPUNC02G31760, OPUNC02G33160, OPUNC02G33620, OPUNC02G35400, OPUNC03G02040, OPUNC03G06040, OPUNC03G08000, OPUNC03G13930, OPUNC03G30630, OPUNC03G31950, OPUNC03G34010, OPUNC04G00710, OPUNC04G03070, OPUNC04G19820, OPUNC04G20840, OPUNC05G02790, OPUNC05G03920, OPUNC05G16470, OPUNC05G17820, OPUNC06G05470, OPUNC06G14290, OPUNC06G20760, OPUNC06G23380, OPUNC07G10050, OPUNC07G21650, OPUNC08G08060, OPUNC08G16140, OPUNC08G20020, OPUNC09G00350, OPUNC09G07380, OPUNC09G11610, OPUNC09G16320, OPUNC10G08030, OPUNC10G11300, OPUNC10G12470, OPUNC10G12520, OPUNC11G01400, OPUNC11G05130, OPUNC11G05270, OPUNC11G11490, OPUNC11G12970, OPUNC11G14470, OPUNC11G16340, OPUNC12G01490, OPUNC12G03430, OPUNC12G04590, OPUNC12G06740